Transport in Geobacter daltonii FRC 32
Subsystem of EMBL GEMs Geobacter daltonii FRC 32, a genome-scale metabolic model of Geobacter daltonii FRC 32. It holds 27 reactions and 14 genes.
The model file names no subsystems; reactions are grouped by the subsystem or pathway that their identifiers have in BiGG, VMH, KEGG or MetaCyc, so a group may be only a fragment of its pathway.

1. 2 Phosphoglycolate transport inout via proton symport
   H+ [extracellular space] + 2-Phosphoglycolate [extracellular space] <=> 2-Phosphoglycolate [cytosol] + H+ [cytosol]

2. Cadminum transport out via antiport
   Cadmium [cytosol] + H+ [extracellular space] + Potassium [extracellular space] => H+ [cytosol] + Potassium [cytosol] + Cadmium [extracellular space]

3. Citrate transport in via Ni complex
   Citrate [extracellular space] + H+ [extracellular space] + Nickel [extracellular space] => Citrate [cytosol] + H+ [cytosol] + Nickel [cytosol]

4. Chromate transport out via proton antiport
   H+ [extracellular space] + Chromate [cytosol] => H+ [cytosol] + Chromate [extracellular space]

5. Dihydroxyacetone transport via facilitated diffusion
   Dihydroxyacetone [extracellular space] <=> Dihydroxyacetone [cytosol]

6. Iron (II) transport via ABC system
   ATP [cytosol] + H2O [cytosol] + Fe2+ [extracellular space] => ADP [cytosol] + Fe2+ [cytosol] + H+ [cytosol] + Phosphate [cytosol]
   Genes: WP_012646656.1

7. Folate transport via proton simport
   H+ [extracellular space] + Folate [extracellular space] <=> H+ [cytosol] + Folate [cytosol]

8. D-fructose transport via PEP:Pyr PTS
   Phosphoenolpyruvate [cytosol] + D-Fructose [extracellular space] => D-Fructose 1-phosphate [cytosol] + Pyruvate [cytosol]
   Genes: WP_012647365.1 or (WP_012647365.1 and WP_012647369.1 and WP_012647370.1)

9. L glutamate transport via proton symport  reversible
   L-Glutamate [extracellular space] + H+ [extracellular space] <=> L-Glutamate [cytosol] + H+ [cytosol]
   Genes: WP_012645520.1

10. Na+/glutamate symport
   L-Glutamate [extracellular space] + Sodium [extracellular space] => L-Glutamate [cytosol] + Sodium [cytosol]
   Genes: WP_012645520.1

11. Indoleacetaldehyde transport  extracellular
   Indole 3 acetaldehyde [cytosol] <=> Indole 3 acetaldehyde [extracellular space]

12. Cysteate transport via ABC system
   ATP [cytosol] + H2O [cytosol] + L-Cysteate [extracellular space] => ADP [cytosol] + H+ [cytosol] + Phosphate [cytosol] + L-Cysteate [cytosol]
   Genes: WP_012646746.1 and WP_012646747.1 and WP_012646748.1

13. L lysine transport out via proton antiport reversible
   L-Lysine [cytosol] + H+ [extracellular space] => H+ [cytosol] + L-Lysine [extracellular space]
   Genes: WP_012647585.1

14. Na+/malate symporter
   L-Malate [extracellular space] + Sodium [extracellular space] => L-Malate [periplasm] + Sodium [periplasm]
   Genes: WP_012645894.1

15. D-mannose transport via PEP:Pyr PTS
   Phosphoenolpyruvate [cytosol] + D-Mannose [extracellular space] => D-Mannose 6-phosphate [cytosol] + Pyruvate [cytosol]
   Genes: WP_012647365.1 and WP_012647369.1 and WP_012647370.1

16. Magnesium transport in/out via permease (no H+)
   Magnesium [extracellular space] => Magnesium [cytosol]
   Genes: WP_012648114.1

17. Manganese transport in via proton symport
   H+ [extracellular space] + Mn2+ [extracellular space] => H+ [cytosol] + Mn2+ [cytosol]
   Genes: WP_012648115.1

18. Methanesulfonate transport via ABC system
   ATP [cytosol] + H2O [cytosol] + Methanesulfonate [extracellular space] => ADP [cytosol] + H+ [cytosol] + Methanesulfonate [cytosol] + Phosphate [cytosol]
   Genes: WP_012646746.1 and WP_012646747.1 and WP_012646748.1

19. O-antigen unit (O5) translocase
   H+ [periplasm] + Undecaprenyl diphosphate galactose-rhamnose-mannose-abequose-acetyl [cytosol] => H+ [cytosol] + Undecaprenyl diphosphate galactose-rhamnose-mannose-abequose-acetyl [periplasm]

20. O-antigen unit (O5) translocase
   Undecaprenyl diphosphate galactose-rhamnose-mannose-abequose-acetyl [periplasm] => Undecaprenyl diphosphate galactose-rhamnose-mannose-abequose-acetyl [extracellular space]

21. Octadecanoate transport via proton symport
   H+ [periplasm] + Octadecanoate (n-C18:0) [periplasm] => H+ [cytosol] + Octadecanoate (n-C18:0) [cytosol]
   Genes: WP_012646289.1

22. Octadecenoate transport via proton symport
   H+ [periplasm] + Octadecenoate (n-C18:1) [periplasm] => H+ [cytosol] + Octadecenoate (n-C18:1) [cytosol]
   Genes: WP_012646289.1

23. Sulfur diffusion
   Sulfur [extracellular space] <=> Sulfur [cytosol]
   Genes: none (spontaneous)

24. Taurine transport via ABC system, EC 3.6.3.36
   ATP [cytosol] + H2O [cytosol] + Taurine [extracellular space] => ADP [cytosol] + H+ [cytosol] + Phosphate [cytosol] + Taurine [cytosol]
   Genes: WP_012646746.1 and WP_012646747.1 and WP_012646748.1

25. Thymine transport inout via proton symport
   H+ [extracellular space] + Thymine [extracellular space] <=> H+ [cytosol] + Thymine [cytosol]

26. Copper transport via ABC system, EC 3.6.3.4
   ATP [cytosol] + H2O [cytosol] + Cu2+ [extracellular space] => ADP [cytosol] + Cu2+ [cytosol] + H+ [cytosol] + Phosphate [cytosol]
   Genes: WP_012645970.1

27. Copper export via ATPase, EC 3.6.3.4
   ATP [cytosol] + Cu2+ [cytosol] + H2O [cytosol] => ADP [cytosol] + H+ [cytosol] + Phosphate [cytosol] + Cu2+ [extracellular space]
   Genes: WP_012645970.1